A KEGG organism pathway
Organism: Polaromonas vacuolata (Prokaryotes > Bacteria > Betaproteobacteria > Polaromonas)
Derived from the reference map by orthology, which does not show that the pathway is active here.

Reactions
* D-Glucose 1-phosphate => UDP-glucose. UTP + D-Glucose 1-phosphate <=> Diphosphate + UDP-glucose (R00289, EC 2.7.7.9). Catalysed by UTP--glucose-1-phosphate uridylyltransferase: gtaB (HC248_00902).
* D-Glucose => D-Glucose 6-phosphate. ATP + D-Glucose <=> ADP + D-Glucose 6-phosphate (R00299, EC 2.7.1.2). Catalysed by glucokinase: glk (HC248_01450).
* D-Glucose 6-phosphate <=> D-Fructose 6-phosphate (R00771, EC 5.3.1.9). Catalysed by glucose-6-phosphate isomerase: pgi (HC248_02953).
* 6-Phospho-beta-D-glucosyl-(1,4)-D-glucose => D-Glucose 6-phosphate + D-Glucose. 6-Phospho-beta-D-glucosyl-(1,4)-D-glucose + H2O <=> D-Glucose + D-Glucose 6-phosphate (R00839, EC 3.2.1.86). Catalysed by 6-phospho-beta-glucosidase: licH (HC248_01206).
* D-Fructose => D-Fructose 6-phosphate. ATP + D-Fructose <=> ADP + D-Fructose 6-phosphate (R00760, EC 2.7.1.4). Catalysed by fructokinase: scrK (HC248_02068).

This pathway is Starch and sucrose metabolism - Polaromonas vacuolata.
KEGG pathway pvac00500
Class: Metabolism > Carbohydrate metabolism
